Organism: Streptomyces cyaneogriseus subsp. noncyanogenus. Proteins placed by automatic annotation (unreviewed entries).

Other members. Genes: lspA (TU94_08950, A0A0C5FVA2)

Pathway: lipoprotein biosynthesis (signal peptide cleavage) (protein modification) in Streptomyces cyaneogriseus subsp. noncyanogenus.
